1-deoxy-D-xylulose 5-phosphate biosynthesis in Paenibacillus herberti

Class: Metabolic intermediate biosynthesis. Proteins placed by automatic annotation (unreviewed entries).

Sub-pathway: 1-deoxy-D-xylulose 5-phosphate from D-glyceraldehyde 3-phosphate and pyruvate
Step 1 of 1: 1-deoxy-D-xylulose-5-phosphate synthase (EC 2.2.1.7). Genes: dxs (CGZ75_08780, A0A229P372)
  D-glyceraldehyde 3-phosphate + pyruvate + H(+) = 1-deoxy-D-xylulose 5-phosphate + CO2 [RHEA:12605]
